AGORA2 Bacillus flexus 27Col1 1E: genome-scale metabolic model of Bacillus flexus 27Col1 1E (version 2.01)
AGORA2 reconstructs the metabolism of human-associated microbes: drafts from KBase/ModelSEED refined with the DEMETER pipeline (Heinken et al. 2023, PMID 36658342).

The model has 1697 reactions, 1382 metabolites and 1295 genes. Metabolites by compartment: cytosol 1199, extracellular space 183.

Subsystems (reactions, genes):
- Transport, extracellular: 212, 245
- Exchange/demand reaction: 197, 121
- Glycerophospholipid metabolism: 182, 41
- Fatty acid synthesis: 164, 43
- Cell wall biosynthesis: 64, 36
- Nucleotide interconversion: 61, 44
- Valine, leucine, and isoleucine metabolism: 40, 40
- Arginine and proline metabolism: 38, 62
- Glycolysis/gluconeogenesis: 37, 64
- Methionine and cysteine metabolism: 34, 34
- Vitamin B12 metabolism: 34, 26
- Citric acid cycle: 28, 29
- Pentose phosphate pathway: 27, 46
- Glycine, serine, alanine, and threonine metabolism: 26, 42
- Folate metabolism: 25, 25
- Reactions with no subsystem: 24, 47
- Pyrimidine synthesis: 23, 18
- Starch and sucrose metabolism: 19, 18
- Glyoxylate and dicarboxylate metabolism: 18, 25
- Peptide metabolism: 18, 7
- Ubiquinone and other terpenoid-quinone biosynthesis: 18, 14
- Histidine metabolism: 18, 38
- Terpenoid backbone biosynthesis: 18, 11
- Pyrimidine catabolism: 17, 16
- Pyruvate metabolism: 16, 35
- NAD metabolism: 15, 22
- Butanoate metabolism: 14, 24
- Phenylalanine metabolism: 14, 17
- Fructose and mannose metabolism: 14, 22
- Purine catabolism: 13, 16
- Tryptophan metabolism: 13, 16
- Propanoate metabolism: 12, 19
- Pentose and glucuronate interconversions: 12, 21
- Aminosugar metabolism: 12, 16
- Alanine and aspartate metabolism: 12, 24
- CoA synthesis: 11, 11
- Purine synthesis: 11, 14
- Vitamin B2 metabolism: 11, 14
- Glutamate metabolism: 10, 18
- Lysine metabolism: 10, 13
- Thiamine metabolism: 10, 15
- Inositol phosphate metabolism: 9, 12
- Vitamin B6 metabolism: 9, 9
- Heme synthesis: 9, 11
- Tyrosine metabolism: 8, 24
- Fatty acid oxidation: 8, 11
- Urea cycle: 8, 12
- Galactose metabolism: 8, 14
- Biotin metabolism: 7, 13
- Glutathione metabolism: 5, 13
- Plant polysaccharide degradation: 5, 2
- Sulfur metabolism: 5, 15
- Unassigned: 5, 3
- Beta-alanine metabolism: 4, 11
- Nucleotide salvage pathway: 4, 4
- Ascorbate and aldarate metabolism: 4, 3
- Benzoate degradation: 3, 7
- Aminobenzoate degradation: 3, 8
- Tetrahydrobiopterin metabolism: 3, 10
- Cholesterol metabolism: 3, 4
- Lipopolysaccharide biosynthesis: 3, 3
- Nitrogen metabolism: 3, 3
- ROS detoxification: 3, 12
- Methane metabolism: 2, 5
- Vitamin A metabolism: 2, 10
- Others: 2, 7
- tRNA Charging: 2, 2
- Miscellaneous: 2, 5
- Biosynthesis of siderophore group nonribosomal peptides: 2, 4
- Squalene and cholesterol synthesis: 2, 5
- Naphthalene degradation: 2, 3
- Selenoamino acid metabolism: 2, 4
- Phosphonate and phosphinate metabolism: 1, 1
- Taurine and hypotaurine metabolism: 1, 2
- O-glycan degradation: 1, 1
- Oxidative phosphorylation: 1, 2
- Lipoate metabolism: 1, 3
- Carbon fixation in photosynthetic organisms: 1, 3
- Steroid metabolism: 1, 1
- Bile acid synthesis: 1, 9

Biomass reaction biomass100: 0.0079397 10-Formyltetrahydrofolate + 0.0079397 2-Demethylmenaquinone 8 + 0.0079397 5-Methyltetrahydrofolate + 0.0079397 acyl carrier protein + 0.0018061 Peptidoglycan polymer (n subunits) + 0.0079397 Adenosylcobalamin + 0.0018061 Anteisoheptadecanoyllipoteichoic acid (n=24), linked, unsubstituted + 0.0018061 Anteisoheptadecanoyllipoteichoic acid (n=24), linked, N-acetyl-D-glucosamine + 0.0018061 Anteisoheptadecanoyllipoteichoic acid (n=24), linked, D-alanine substituted + 0.0018061 Anteisoheptadecanoyllipoteichoic acid (n=24), linked, glucose substituted + 0.26756 L-alanine + 0.0079397 S-Adenosyl-L-methionine + 0.1934 L-arginine + 0.14833 L-asparagine + 0.14833 L-aspartate + 41.2914 ATP + 0.0079397 calcium(2+) + 0.0079397 Chloride + 0.0085871 cardiolipin (tetraoctadecanoyl, n-C18:0) + 0.0085871 cardiolipin (14-methyl-hexadecanoyl, anteiso-C17) + 0.0085871 cardiolipin (15-methyl-hexadecanoyl, iso-C17) + 0.0079397 Coenzyme A + 0.0079397 Co2+ + 0.026124 CTP + 0.0079397 Cu2+ + 0.056954 L-cysteine + 0.016745 dATP + 0.010132 dCTP + 0.010132 dGTP + DNA replication + 0.016745 dTTP + 0.0079397 Flavin adenine dinucleotide oxidized + 0.0079397 Fe2+ + 0.0079397 Fe3+ + 0.26101 L-glutamine + 0.26101 L-glutamate + 0.40933 Glycine + 0.0018061 glycerol teichoic acid (n=45), linked, unsubstituted + 0.0018061 glycerol teichoic acid (n=45), linked, D-ala substituted + 0.0018061 glycerol teichoic acid (n=45), linked, glucose substituted + 0.0079397 Reduced glutathione + 0.042403 GTP + 41.257 proton + 0.081948 L-histidine + 0.0018061 Isoheptadecanoyllipoteichoic acid (n=24), linked, unsubstituted + 0.0018061 Isoheptadecanoyllipoteichoic acid (n=24), linked, N-acetyl-D-glucosamine + 0.0018061 Isoheptadecanoyllipoteichoic acid (n=24), linked, D-alanine substituted + 0.0018061 Isoheptadecanoyllipoteichoic acid (n=24), linked, glucose substituted + 0.27043 L-isoleucine + 0.0079397 potassium + 0.34746 L-leucine + 0.3237 L-lysine + 0.1135 L-methionine + 0.0079397 magnesium + 0.0079397 Mn2+ + 0.0079397 Menaquinone 8 + 0.0079397 Nicotinamide adenine dinucleotide + 0.0079397 Nicotinamide adenine dinucleotide phosphate + 0.0085871 phosphatidylethanolamine (dioctadecanoyl, n-C18:0) + 0.0085871 Phosphatidylethanolamine (14-methyl-hexadecanoyl, anteiso-C17) + 0.0085871 Phosphatidylethanolamine (15-methyl-hexadecanoyl, iso-C17) + 0.0085871 Phosphatidylglycerol (dioctadecanoyl, n-C18:0) + 0.0085871 Phosphatidylglycerol (14-methyl-hexadecanoyl, anteiso-C17) + 0.0085871 Phosphatidylglycerol (15-methyl-hexadecanoyl, iso-C17) + 0.17619 L-phenylalanine + 0.0079397 Protoheme + 0.16103 L-proline + Protein biosynthesis + 0.0079397 Putrescine + 0.0079397 Pyridoxal 5-phosphate + 0.0079397 Ubiquinone-8 + 0.0079397 Riboflavin + RNA transcription + 0.21675 L-serine + 0.0079397 Siroheme + 0.0079397 sulfate + 0.0079397 Spermidine + 0.0018061 Stearoyllipoteichoic acid (n=24), linked, unsubstituted + 0.0018061 Stearoyllipoteichoic acid (n=24), linked, N-acetyl-D-glucosamine + 0.0018061 Stearoyllipoteichoic acid (n=24), linked, D-alanine substituted + 0.0018061 Stearoyllipoteichoic acid (n=24), linked, glucose substituted + 0.0018061 minor teichoic acid (acetylgalactosamine glucose phosphate, n=30) + 0.0079397 5,6,7,8-Tetrahydrofolate + 0.0079397 Thiamine diphosphate + 0.18684 L-threonine + 0.054496 L-tryptophan + 0.11104 L-tyrosine + 0.0018061 Undecaprenyl diphosphate + 0.001806 UDP-D-glucuronate + 0.028225 UTP + 0.30772 L-valine + 0.0079397 Zinc => 0.0072242 Peptidoglycan polymer (n-1 subunits) + 41.257 ADP + 0.0079397 apoprotein + Produced biomass + 0.0079397 Cobinamide + 0.0079397 5,6-Dimethylbenzimidazole + 45.354 Water + 41.2491 hydrogenphosphate + 0.1849 Diphosphate